Pyrimidine biosynthesis in Lapidilactobacillus dextrinicus LH506

Genome GCF_008831385.1 (Bacilli); 8 of 10 orthologous groups present.

- PyrB, Asparta (COG0540; Hte carbamoyltransferase, catalytic subunit): LH506_RS05990 (WP_057754736.1, 313 aa)
- AllB, Dihydroorotase (COG0044; EC 3.5.2.3): LH506_RS05985 (WP_057754739.1, 430 aa)
  (S)-dihydroorotate + H2O = N-carbamoyl-L-aspartate + H(+)
- PyrD, Dihydroorotate dehydrogenase (COG0167; EC 1.3.5.2): LH506_RS05970 (WP_057754747.1, 313 aa)
  (S)-dihydroorotate + a quinone = orotate + a quinol
- PyrE, Orotate phosphoribosyltransferase (COG0461; EC 2.4.2.10): LH506_RS02570 (WP_057753590.1, 212 aa)
  orotidine 5'-phosphate + diphosphate = orotate + 5-phospho-alpha-D-ribose 1-diphosphate
- PyrF, Orotidine-5'-phosphate decarboxylase (COG0284; EC 4.1.1.23): LH506_RS02575 (WP_057753586.1, 238 aa)
  orotidine 5'-phosphate + H(+) = UMP + CO2
- Adk, Adenylate kinase (COG0563; EC 2.7.4.3): LH506_RS03065 (WP_057756756.1, 217 aa), LH506_RS04905 (WP_151425844.1, 184 aa)
  AMP + ATP = 2 ADP
- PyrH, Uridylate kinase (COG0528; EC 2.7.4.22): LH506_RS04745 (WP_057755525.1, 242 aa)
  UMP + ATP = UDP + ADP
- PyrG, CTP synthase (UTP-ammonia lyase) (COG0504; EC 6.3.4.2): LH506_RS02700 (WP_057753518.1, 542 aa)
  UTP + L-glutamine + ATP + H2O = CTP + L-glutamate + ADP + phosphate + 2 H(+)
Not found in this genome: PyrC (COG0418), Ndk (COG0105)
